Organism: Campylobacter jejuni sub jejuni NCTC 11168 ATCC 700819, genome GCF_000009085.1 (Campylobacterota); 8 of 18 orthologous groups of one pathway present.

- Pgi, Glucose-6-phosphate isomerase (COG0166; EC 5.3.1.9): Cj1535c (YP_002344907.1, 406 aa)
- Fba, Fructose bisphosphate aldolase, class II (COG0191; EC 4.1.2.13): Cj0597 (YP_002344027.1, 354 aa)
- TpiA, Triosephosphate isomerase (COG0149; EC 5.3.1.1): Cj1401c (YP_002344784.1, 223 aa)
- GapA, Glyceraldehyde-3-phosphate dehydrogenase (COG0057; EC 1.2.1.12): Cj1403c (YP_002344786.1, 332 aa)
- Pgk, 3-phosphoglycerate kinase (COG0126; EC 2.7.2.3): Cj1402c (YP_002344785.1, 400 aa)
- GpmI, Phosphoglycerate mutase, BPG-independent (COG0696; EC 5.4.2.12): Cj0434 (YP_002343871.1, 492 aa)
- Eno, Enolase (COG0148; EC 4.2.1.11): Cj1672c (YP_002345040.1, 414 aa)
- PykF, Pyruvate kinase (COG0469; EC 2.7.1.40): Cj0392c (YP_002343829.1, 480 aa)
Not found in this genome: Glk (COG0837), Hxk (COG5026), OxdD (COG2140), PfkA (COG0205), RbsK (COG0524), Pfk2 (COG4809), Fba1 (COG3588), FbaB (COG1830), GpmA (COG0588), ApgM (COG3635)

Pathway or system: Glycolysis.
